A KEGG organism pathway
Organism: Drosophila mojavensis (Eukaryotes > Animals > Insects > Diptera)
Genes are placed on KEGG's reference pathway by orthology. The organism may not use every step.

Genes
  Dmoj_GI14857: uncharacterized protein [K00072; EC 1.1.1.153]
  Dmoj_GI14858: uncharacterized protein [K00072; EC 1.1.1.153]
  Dmoj_GI16833: uncharacterized protein [K00357; EC 1.5.1.34]
  Dmoj_GI12682: uncharacterized protein [K00501; EC 1.14.16.2]
  Dmoj_GI22170: uncharacterized protein, isoform [K00922; EC 2.7.1.153]
  Dmoj_GI17823: uncharacterized protein [K01052; EC 3.1.1.13]
  Dmoj_GI17835: uncharacterized protein [K01052; EC 3.1.1.13]
  Dmoj_GI17836: uncharacterized protein [K01052; EC 3.1.1.13]
  Dmoj_GI20878: uncharacterized protein [K01052; EC 3.1.1.13]
  Dmoj_GI23249: uncharacterized protein [K01052; EC 3.1.1.13]
  Dmoj_GI23315: uncharacterized protein [K01052; EC 3.1.1.13]
  Dmoj_GI23381: uncharacterized protein [K01052; EC 3.1.1.13]
  Dmoj_GI17235: uncharacterized protein, isoform [K01593; EC 4.1.1.28, 4.1.1.105]
  Dmoj_GI12528: uncharacterized protein [K01737; EC 4.2.3.12, 4.1.2.50]
  Dmoj_GI17038: uncharacterized protein [K02649]
  Dmoj_GI14403: uncharacterized protein, isoform F [K03083; EC 2.7.11.26]
  Dmoj_GI22202: uncharacterized protein [K03083; EC 2.7.11.26]
  Dmoj_GI10253: uncharacterized protein [K03283]
  Dmoj_GI10254: uncharacterized protein [K03283]
  Dmoj_GI10255: uncharacterized protein [K03283]
  Dmoj_GI10256: uncharacterized protein [K03283]
  Dmoj_GI11627: uncharacterized protein [K03283]
  Dmoj_GI22499: uncharacterized protein [K03283]
  Dmoj_GI22919: uncharacterized protein [K03283]
  Dmoj_GI23362: uncharacterized protein [K03283]
  Dmoj_GI24163: uncharacterized protein [K03283]
  Dmoj_GI13350: uncharacterized protein [K04079]
  Dmoj_GI15171: uncharacterized protein [K04145]
  Dmoj_GI21970: uncharacterized protein [K04224]
  Dmoj_GI23895: uncharacterized protein [K04224]
  Dmoj_GI23956: uncharacterized protein [K04249]
  Dmoj_GI15238: uncharacterized protein [K04368; EC 2.7.12.2]
  Dmoj_GI18259: uncharacterized protein [K04371; EC 2.7.11.24]
  Dmoj_GI14899: uncharacterized protein [K04447; EC 2.7.10.2]
  Dmoj_GI20534: uncharacterized protein [K04448]
  Dmoj_GI22655: uncharacterized protein [K04456; EC 2.7.11.1]
  Dmoj_GI14411: uncharacterized protein [K04539]
  Dmoj_GI18361: uncharacterized protein [K04543]
  Dmoj_GI17467: uncharacterized protein [K04547]
  Dmoj_GI20281: uncharacterized protein [K04578]
  Dmoj_GI12363: uncharacterized protein [K04630]
  Dmoj_GI20476: uncharacterized protein, isoform [K04634]
  Dmoj_GI20478: uncharacterized protein [K04634]
  Dmoj_GI14696: uncharacterized protein [K04650]
  Dmoj_GI16177: uncharacterized protein [K04854]
  Dmoj_slo (Dmoj_GI24019): slowpoke, isoform M [K04936]
  Dmoj_GI10448: uncharacterized protein [K04967]
  Dmoj_GI13792: uncharacterized protein [K04967]
  Dmoj_GI23836: uncharacterized protein [K05087; EC 2.7.10.1]
  Dmoj_GI14943: uncharacterized protein [K05175]
  Dmoj_GI12106: uncharacterized protein [K05199]
  Dmoj_GI12629: uncharacterized protein [K05199]
  Dmoj_GI24494: uncharacterized protein [K05208]
  Dmoj_GI21443: uncharacterized protein [K05459]
  Dmoj_GI16411: uncharacterized protein, isoform [K05858; EC 3.1.4.11]
  Dmoj_GI23110: uncharacterized protein, isoform [K05858; EC 3.1.4.11]
  Dmoj_GI15475: uncharacterized protein [K05870]
  Dmoj_Rpd3 (Dmoj_GI12742): Rpd3 [K06067; EC 3.5.1.98]
  Dmoj_SREBP (Dmoj_GI11638): SREBP, isoform [K07197]
  Dmoj_GI18090: uncharacterized protein [K07203; EC 2.7.11.1]
  Dmoj_GI14752: uncharacterized protein [K07375]
  Dmoj_GI20729: uncharacterized protein [K07375]
  Dmoj_GI21321: uncharacterized protein [K07375]
  Dmoj_GI23599: uncharacterized protein [K07375]
  Dmoj_GI24852: uncharacterized protein [K07375]
  Dmoj_GI15743: uncharacterized protein [K08041; EC 4.6.1.1]
  Dmoj_GI17441: uncharacterized protein [K08043; EC 4.6.1.1]
  Dmoj_GI13820: uncharacterized protein [K08048; EC 4.6.1.1]
  Dmoj_GI19631: uncharacterized protein [K08558]
  Dmoj_GI13117: uncharacterized protein [K09048]
  Dmoj_GI17237: uncharacterized protein [K09374]
  Dmoj_GI14224: uncharacterized protein [K10151]
  Dmoj_GI11166: uncharacterized protein [K13370; EC 1.1.1.62, 1.1.1.239]
  Dmoj_GI12101: uncharacterized protein [K13411; EC 1.6.3.1, 1.11.1.-]
  Dmoj_GI10656: uncharacterized protein [K13596; EC 2.7.11.30]
  Dmoj_GI17938: uncharacterized protein [K13885]
  Dmoj_GI19165: uncharacterized protein [K13885]
  Dmoj_GI11550: uncharacterized protein [K15144]
  Dmoj_GI13753: uncharacterized protein [K15144]
  Dmoj_GI16664: uncharacterized protein [K15156]
  Dmoj_GI12285: uncharacterized protein [K17256]
  Dmoj_GI24284: uncharacterized protein [K17894]
  Dmoj_GI14415: uncharacterized protein [K23605]

The pathway described above: map04900 - Drosophila mojavensis
KEGG pathway dmo04900
